Pathway: Cationic antimicrobial peptide (CAMP) resistance - Janthinobacterium rivuli
KEGG pathway jri01503
Organism: Janthinobacterium rivuli (Prokaryotes > Bacteria > Betaproteobacteria > Janthinobacterium)
Genes are placed on KEGG's reference pathway by orthology. The organism may not use every step.
Class: Human Diseases > Drug resistance: antimicrobial

Interactions and regulation (reference wiring, genes placed by orthology)
  P9875_09245 [acrA] group (P9875_09245 [acrA], P9875_22370 [acrA], P9875_24925 [acrA], P9875_25610 [acrA]) binds P9875_09250 [acrB] group (P9875_09250 [acrB], P9875_22365 [acrB], P9875_24930 [acrB], P9875_25615 [acrB]).
  The complex of P9875_09245 [acrA] group + P9875_09250 [acrB] group binds P9875_12085 [tolC]/P9875_15460 [tolC]/P9875_27615 [tolC].
  lpxA activates KDO2-lipid A.

Genes
  P9875_22600: glycosyltransferase [K10012; EC 2.4.2.53]
  P9875_22615: polysaccharide deacetylase family protein [K13014; EC 3.5.1.-]
  P9875_25725: N-acetylmuramoyl-L-alanine amidase [K01448; EC 3.5.1.28]
  P9875_20465: DegQ family serine endoprotease [K04771; EC 3.4.21.107]
  P9875_21265: serine protease [K04771; EC 3.4.21.107]
  P9875_23320: Do family serine endopeptidase [K04771; EC 3.4.21.107]
  P9875_04810: thiol:disulfide interchange protein DsbA/DsbL [K03673; EC 1.8.4.15]
  P9875_08250: thiol:disulfide interchange protein DsbA/DsbL [K03673; EC 1.8.4.15]
  P9875_13280: thiol:disulfide interchange protein DsbA/DsbL [K03673; EC 1.8.4.15]
  P9875_11700: peptidylprolyl isomerase [K03767; EC 5.2.1.8]
  P9875_09245: efflux RND transporter periplasmic adaptor subunit [K03585]
  P9875_22370: efflux RND transporter periplasmic adaptor subunit [K03585]
  P9875_24925: efflux RND transporter periplasmic adaptor subunit [K03585]
  P9875_25610: efflux RND transporter periplasmic adaptor subunit [K03585]
  P9875_09250: efflux RND transporter permease subunit [K18138]
  P9875_22365: efflux RND transporter permease subunit [K18138]
  P9875_24930: efflux RND transporter permease subunit [K18138]
  P9875_25615: efflux RND transporter permease subunit [K18138]
  P9875_12085: TolC family protein [K12340]
  P9875_15460: TolC family protein [K12340]
  P9875_27615: TolC family outer membrane protein [K12340]
  lpxA (P9875_13960): acyl-ACP--UDP-N-acetylglucosamine O-acyltransferase [K00677; EC 2.3.1.129]
